KEGG_DNA-DIRECTED_RNA_POLYMERASE_III_SUBUNIT_RPC3
Populus trichocarpa, PlantGSEA

DNA-directed RNA polymerase III subunit RPC3

Genes (1):
- Potri.015G144900
